Pathway: ABC transporters - Desulfobulbus oralis
KEGG pathway deo02010
Organism: Desulfobulbus oralis (Prokaryotes > Bacteria > Thermodesulfobacteriota > Desulfobulbus)
Projected from a reference pathway through KEGG orthologs, so not all of it need apply to this organism.
Class: Environmental Information Processing > Membrane transport

[Interactions and regulation (reference wiring, genes placed by orthology)]
* Lipopolysaccharide is linked to the complex of CAY53_06885 [wzt] + CAY53_06890 [wzm] (relation type not given).
* Molybdate is linked to the complex of CAY53_10205 [modF] + CAY53_03315 [modC] + CAY53_03320 [modB] + CAY53_03325 [modA] (relation type not given).
* Lipoprotein is linked to the complex of CAY53_06435 [lolD] + CAY53_06440 [lolC_E_F] (relation type not given).
* Lipopolysaccharide is linked to the complex of CAY53_07960 [lptB] + CAY53_00830 [lptG] + CAY53_01925 [lptF] (relation type not given).
* L-Valine/L-Leucine/L-Isoleucine is linked to the complex of CAY53_03630 [livF] + CAY53_03625 [livG] + CAY53_03620 [livM] + CAY53_03615 [livH] + CAY53_03610 [livK] (relation type not given).
* Nickel(2+) is linked to the complex of CAY53_06805 [nikE] + CAY53_06800 [nikD] + CAY53_06795 [nikC] + CAY53_06790 [nikB] + CAY53_06785 [nikA] (relation type not given).
* Phospholipid is linked to the complex of CAY53_08435 [mlaF]/CAY53_00405 [mlaF] + CAY53_08440 [mlaE]/CAY53_00410 [mlaE] + CAY53_00390 [mlaC] + CAY53_00400 [mlaD]/CAY53_08430 [mlaD] (relation type not given).
* Zinc cation is linked to the complex of CAY53_02835 [znuC] + CAY53_02840 [znuB] + CAY53_02830 [znuA] (relation type not given).
* AI-2/D-Ribose/D-Xylose is linked to the complex of CAY53_08995 [rbsA] + CAY53_08990 [rbsC] + CAY53_08985 [rbsB] (relation type not given).
* Cobalt ion is linked to the complex of CAY53_10420 [cbiQ] + CAY53_10430 [cbiM] + CAY53_10415 [cbiO] (relation type not given).
* Nickel is linked to the complex of CAY53_10420 [cbiQ] + CAY53_10430 [cbiM] + CAY53_10415 [cbiO] + CAY53_02845 [cbiK]/CAY53_11235 [cbiK]/CAY53_10435 [cbiK] (relation type not given).

[Genes]
* CAY53_03325: molybdate ABC transporter substrate-binding protein [K02020]
* CAY53_03320: molybdenum ABC transporter permease subunit [K02018]
* CAY53_03315: molybdenum ABC transporter ATP-binding protein [K02017; EC 7.3.2.5]
* CAY53_10205: ABC transporter [K05776]
* CAY53_00390: hypothetical protein [K07323]
* CAY53_00400: outer membrane lipid asymmetry maintenance protein MlaD [K02067]
* CAY53_08430: hypothetical protein [K02067]
* CAY53_08440: hypothetical protein [K02066]
* CAY53_00410: ABC transporter permease [K02066]
* CAY53_08435: polyamine ABC transporter ATP-binding protein [K02065]
* CAY53_00405: ABC transporter ATP-binding protein [K02065]
* CAY53_08985: hypothetical protein [K10439]
* CAY53_08990: ribose ABC transporter permease [K10440]
* CAY53_08995: D-xylose ABC transporter ATP-binding protein [K10441; EC 7.5.2.7]
* CAY53_03610: branched chain amino acid ABC transporter substrate-binding protein [K01999]
* CAY53_03615: branched-chain amino acid ABC transporter permease [K01997]
* CAY53_03620: branched-chain amino acid ABC transporter permease [K01998]
* CAY53_03625: ABC transporter ATP-binding protein [K01995]
* CAY53_03630: ABC transporter ATP-binding protein [K01996]
* CAY53_06785: nickel ABC transporter, nickel/metallophore periplasmic binding protein [K15584]
* CAY53_06790: nickel ABC transporter permease subunit NikB [K15585]
* CAY53_06795: nickel ABC transporter permease subunit NikC [K15586]
* CAY53_06800: hypothetical protein [K15587; EC 7.2.2.11]
* CAY53_06805: hypothetical protein [K10824; EC 7.2.2.11]
* CAY53_01065: ABC transporter substrate-binding protein [K13893]
* CAY53_11865: microcin ABC transporter permease [K13894]
* CAY53_11860: peptide ABC transporter permease [K13895]
* CAY53_05585: microcin ABC transporter ATP-binding protein [K13896]
* CAY53_02830: ABC transporter substrate-binding protein [K09815]
* CAY53_02840: ABC transporter [K09816]
* CAY53_02835: ABC transporter [K09817; EC 7.2.2.20]
* CAY53_10430: cobalamin biosynthesis protein CbiM [K02007]
* CAY53_10420: cobalt ECF transporter T component CbiQ [K02008]
* CAY53_10415: ABC transporter ATP-binding protein [K02006]
* CAY53_02845: hypothetical protein [K10094]
* CAY53_11235: nickel transporter [K10094]
* CAY53_10435: ATP-dependent DNA ligase [K10094]
* CAY53_10425: hypothetical protein [K16915]
* CAY53_12150: hypothetical protein [K16915]
* CAY53_06890: teichoic acid ABC transporter permease [K09690]
* CAY53_06885: dTDP-glucose 4,6-dehydratase [K09691; EC 7.5.2.14]
* CAY53_06440: lipoprotein-releasing system transmembrane subunit LolC [K09808]
* CAY53_06435: ABC transporter ATP-binding protein [K09810; EC 7.6.2.-]
* CAY53_01925: LPS export ABC transporter permease LptF [K07091]
* CAY53_00830: permease [K11720]
* CAY53_07960: LPS export ABC transporter ATP-binding protein [K06861; EC 7.5.2.5]
* CAY53_03455: cell division protein FtsX [K09811]
* CAY53_03460: cell division ATP-binding protein FtsE [K09812]
* CAY53_00305: hypothetical protein [K14698; EC 7.-.-.-]
* CAY53_11250: ABC transporter ATP-binding protein [K14698; EC 7.-.-.-]
* CAY53_00300: hypothetical protein [K14699; EC 7.-.-.-]
* CAY53_11245: ABC transporter ATP-binding protein [K14699; EC 7.-.-.-]
* CAY53_12000: lipid A export permease/ATP-binding protein MsbA [K11085; EC 7.5.2.6]
* CAY53_01000: peptidase C39 [K11004]
* CAY53_05960: type I secretion system permease/ATPase [K11004]
* CAY53_01600: macrolide ABC transporter permease/ATP-binding protein MacB [K05685; EC 7.6.2.-]
